Monobactam biosynthesis - Otariodibacter oris
KEGG pathway ooi00261
Organism: Otariodibacter oris (Prokaryotes > Bacteria > other Gammaproteobacteria > Otariodibacter)
Genes are placed on KEGG's reference pathway by orthology. The organism may not use every step.
Class: Metabolism > Biosynthesis of other secondary metabolites

Reactions:
  L-Aspartate => 4-Phospho-L-aspartate. ATP + L-Aspartate <=> ADP + 4-Phospho-L-aspartate (R00480, EC 2.7.2.4). Catalysed by aspartate kinase: A6A10_05995; bifunctional aspartokinase / homoserine dehydrogenase 1: A6A10_05910.
  Pyruvate + L-Aspartate 4-semialdehyde => (2S,4S)-4-Hydroxy-2,3,4,5-tetrahydrodipicolinate. L-Aspartate 4-semialdehyde + Pyruvate <=> (2S,4S)-4-Hydroxy-2,3,4,5-tetrahydrodipicolinate + H2O (R10147, EC 4.3.3.7). Catalysed by 4-hydroxy-tetrahydrodipicolinate synthase: A6A10_04570.
  (2S,4S)-4-Hydroxy-2,3,4,5-tetrahydrodipicolinate => 2,3,4,5-Tetrahydrodipicolinate. 2,3,4,5-Tetrahydrodipicolinate + NAD+ + H2O <=> (2S,4S)-4-Hydroxy-2,3,4,5-tetrahydrodipicolinate + NADH + H+ (R04198, EC 1.17.1.8). Catalysed by 4-hydroxy-tetrahydrodipicolinate reductase: A6A10_04845.
  (2S,4S)-4-Hydroxy-2,3,4,5-tetrahydrodipicolinate => 2,3,4,5-Tetrahydrodipicolinate. 2,3,4,5-Tetrahydrodipicolinate + NADP+ + H2O <=> (2S,4S)-4-Hydroxy-2,3,4,5-tetrahydrodipicolinate + NADPH + H+ (R04199, EC 1.17.1.8). Catalysed by 4-hydroxy-tetrahydrodipicolinate reductase: A6A10_04845.

Other genes on the map:
  A6A10_01290: aspartate-semialdehyde dehydrogenase [K00133; EC 1.2.1.11]
